A KEGG organism pathway
Organism: Nitrospirillum viridazoti (Prokaryotes > Bacteria > Alphaproteobacteria > Nitrospirillum)
The steps and any description are KEGG's general ones. This genome's genes are matched to them by orthology.

[Reaction sequence 1]
Step 1: Pantothenate => D-4'-Phosphopantothenate. ATP + Pantothenate <=> ADP + D-4'-Phosphopantothenate (R03018, EC 2.7.1.33). Catalysed by type III pantothenate kinase: Y958_20220.
Step 2: D-4'-Phosphopantothenate => (R)-4'-Phosphopantothenoyl-L-cysteine. CTP + D-4'-Phosphopantothenate + L-Cysteine <=> CMP + Diphosphate + (R)-4'-Phosphopantothenoyl-L-cysteine (R04231, EC 6.3.2.5). Catalysed by phosphopantothenoylcysteine decarboxylase / phosphopantothenate---cysteine ligase: Y958_12985.
Step 3: (R)-4'-Phosphopantothenoyl-L-cysteine => Pantetheine 4'-phosphate. (R)-4'-Phosphopantothenoyl-L-cysteine <=> Pantetheine 4'-phosphate + CO2 (R03269, EC 4.1.1.36). Catalysed by phosphopantothenoylcysteine decarboxylase / phosphopantothenate---cysteine ligase: Y958_12985.
Step 4: Pantetheine 4'-phosphate <=> Dephospho-CoA. ATP + Pantetheine 4'-phosphate <=> Diphosphate + Dephospho-CoA (R03035, EC 2.7.7.3). Catalysed by pantetheine-phosphate adenylyltransferase: Y958_17970.
Step 5: Dephospho-CoA => CoA. ATP + Dephospho-CoA <=> ADP + CoA (R00130, EC 2.7.1.24). Catalysed by dephospho-CoA kinase: Y958_00210.

[Reaction sequence 2]
Step 1: Uracil <=> 5,6-Dihydrouracil. 5,6-Dihydrouracil + NAD+ <=> Uracil + NADH + H+ (R00977, EC 1.3.1.1). Catalysed by dihydropyrimidine dehydrogenase (NAD+) subunit PreT: Y958_16820.
Step 2: 5,6-Dihydrouracil => 3-Ureidopropionate. 5,6-Dihydrouracil + H2O <=> 3-Ureidopropionate (R02269, EC 3.5.2.2). Catalysed by dihydropyrimidinase: hydA (Y958_16840).
Step 3: 3-Ureidopropionate => beta-Alanine. 3-Ureidopropionate + H2O <=> beta-Alanine + CO2 + Ammonia (R00905, EC 3.5.1.6). Catalysed by beta-ureidopropionase / N-carbamoyl-L-amino-acid hydrolase: Y958_16830.
Step 4: New starting compound: Thymine => (R)-5,6-Dihydrothymine. (R)-5,6-Dihydrothymine + NAD+ <=> Thymine + NADH + H+ (R11026, EC 1.3.1.1). Catalysed by dihydropyrimidine dehydrogenase (NAD+) subunit PreT: Y958_16820.
Step 5: (R)-5,6-Dihydrothymine => (R)-3-Ureidoisobutyrate. (R)-5,6-Dihydrothymine + H2O <=> (R)-3-Ureidoisobutyrate (R03055, EC 3.5.2.2). Catalysed by dihydropyrimidinase: hydA.
Step 6: (R)-3-Ureidoisobutyrate => (R)-3-Amino-2-methylpropanoate. (R)-3-Ureidoisobutyrate + H2O <=> (R)-3-Amino-2-methylpropanoate + CO2 + Ammonia (R04666, EC 3.5.1.6). Catalysed by beta-ureidopropionase / N-carbamoyl-L-amino-acid hydrolase: Y958_16830.

[Reaction sequence 3 (genes listed for only part of it)]
Step 1: L-Valine <=> 3-Methyl-2-oxobutanoic acid. L-Valine + 2-Oxoglutarate <=> 3-Methyl-2-oxobutanoic acid + L-Glutamate (R01214, EC 2.6.1.42). Catalysed by branched-chain amino acid aminotransferase: Y958_03610, Y958_25795, Y958_27300.
Step 2: 3-Methyl-2-oxobutanoic acid => 2-Dehydropantoate. 5,10-Methylenetetrahydrofolate + 3-Methyl-2-oxobutanoic acid + H2O <=> Tetrahydrofolate + 2-Dehydropantoate (R01226, EC 2.1.2.11). Catalysed by 3-methyl-2-oxobutanoate hydroxymethyltransferase: panB (Y958_03795).
Step 3: 2-Dehydropantoate <=> (R)-Pantoate. (R)-Pantoate + NADP+ <=> 2-Dehydropantoate + NADPH + H+ (R02472, EC 1.1.1.169). Catalysed by 2-dehydropantoate 2-reductase: Y958_03720, Y958_28615.
Step 4: New starting compound: L-Aspartate => beta-Alanine. Reaction R00489. No gene is listed for this step.
Step 5: (R)-Pantoate + beta-Alanine => Pantothenate. ATP + (R)-Pantoate + beta-Alanine <=> AMP + Diphosphate + Pantothenate (R02473, EC 6.3.2.1). Catalysed by pantoate--beta-alanine ligase: Y958_03690.

[Further reactions]
* 3-Aminopropanal => beta-Alanine. 3-Aminopropanal + NAD+ + H2O <=> beta-Alanine + NADH + H+ (R00904, EC 1.2.1.3). Catalysed by aldehyde dehydrogenase (NAD+): Y958_14670, Y958_15025, Y958_23905, Y958_26435, Y958_27190.
* Pantetheine 4'-phosphate <=> Dephospho-CoA. Dephospho-CoA + H2O <=> Pantetheine 4'-phosphate + AMP (R03036, EC 3.6.1.9). Catalysed by nucleoside triphosphate diphosphatase: Y958_07735.
* CoA + Apo-[acyl-carrier protein] => Acyl-carrier protein + Adenosine 3',5'-bisphosphate. CoA + Apo-[acyl-carrier protein] <=> Adenosine 3',5'-bisphosphate + Acyl-carrier protein (R01625, EC 2.7.8.7, 2.7.8.-). Catalysed by holo-[acyl-carrier protein] synthase: Y958_07000; 4'-phosphopantetheinyl transferase: Y958_16580.
* Pyruvate => (S)-2-Acetolactate. (S)-2-Acetolactate + CO2 <=> 2 Pyruvate (R00226, EC 2.2.1.6). Catalysed by acetolactate synthase I/II/III large subunit: Y958_03405, Y958_15370; acetolactate synthase I/III small subunit: Y958_03410.
* (S)-2-Acetolactate => (R)-2,3-Dihydroxy-3-methylbutanoate. (R)-2,3-Dihydroxy-3-methylbutanoate + NADP+ <=> (S)-2-Acetolactate + NADPH + H+ (R04439, EC 1.1.1.86). Catalysed by ketol-acid reductoisomerase: Y958_03415.
* (R)-2,3-Dihydroxy-3-methylbutanoate => 3-Methyl-2-oxobutanoic acid. (R)-2,3-Dihydroxy-3-methylbutanoate <=> 3-Methyl-2-oxobutanoic acid + H2O (R04441, EC 4.2.1.9). Catalysed by dihydroxy-acid dehydratase: Y958_22730.
* Pantetheine => Pantetheine 4'-phosphate. ATP + Pantetheine <=> ADP + Pantetheine 4'-phosphate (R02971, EC 2.7.1.33). Catalysed by type III pantothenate kinase: Y958_20220.
* N-((R)-Pantothenoyl)-L-cysteine => (R)-4'-Phosphopantothenoyl-L-cysteine. ATP + N-((R)-Pantothenoyl)-L-cysteine <=> ADP + (R)-4'-Phosphopantothenoyl-L-cysteine (R04391, EC 2.7.1.33). Catalysed by type III pantothenate kinase: Y958_20220.

[Other genes on the map]
* Y958_16825: dihydropyrimidine dehydrogenase subunit

Name of this pathway: Pantothenate and CoA biosynthesis - Nitrospirillum viridazoti
KEGG pathway nao00770
Class: Metabolism > Metabolism of cofactors and vitamins

[Modules complete in this genome]
* Valine/isoleucine biosynthesis, pyruvate => valine / 2-oxobutanoate => isoleucine (M00019)
* Pyrimidine degradation, uracil => beta-alanine, thymine => 3-aminoisobutanoate (M00046)
* Coenzyme A biosynthesis, pantothenate => CoA (M00120)
